Gluconeogenesis in Actinoplanes digitatis

Class: Carbohydrate biosynthesis. Proteins placed by automatic annotation (unreviewed entries).

Member: phosphoenolpyruvate carboxykinase (GTP) (EC 4.1.1.32). Genes: pckG (BJ971_000426, A0A7W7HS90)
  oxaloacetate + GTP = phosphoenolpyruvate + GDP + CO2 [RHEA:10388]
Member: fructose-bisphosphatase (EC 3.1.3.11). Genes: BJ971_000437 (A0A7W7HSQ0)
  beta-D-fructose 1,6-bisphosphate + H2O = beta-D-fructose 6-phosphate + phosphate [RHEA:11064]
Member: glucose-6-phosphate isomerase (EC 5.3.1.9). Genes: pgi (BJ971_003168, A0A7W7HXI9)
  alpha-D-glucose 6-phosphate = beta-D-fructose 6-phosphate [RHEA:11816]
Member: triose-phosphate isomerase (EC 5.3.1.1). Genes: tpiA (BJ971_005920, A0A7W7MT94)
  D-glyceraldehyde 3-phosphate = dihydroxyacetone phosphate [RHEA:18585]
